Cobalamin transport and metabolism - Ktedonosporobacter rubrisoli
KEGG pathway kbs04980
Organism: Ktedonosporobacter rubrisoli (Prokaryotes > Bacteria > Chloroflexota > Ktedonosporobacter)
Projected from a reference pathway through KEGG orthologs, so not all of it need apply to this organism.
Class: Organismal Systems > Digestive system

Interactions and regulation (reference wiring, genes placed by orthology):
- EPA93_20635 [MMAB] activates Cob(II)alamin by binding.
- Cobamide coenzyme binds meaB.

Genes:
- EPA93_20635: cob(I)yrinic acid a,c-diamide adenosyltransferase [K00798; EC 2.5.1.17]
- meaB (EPA93_26125): methylmalonyl Co-A mutase-associated GTPase MeaB [K07588; EC 3.6.5.-]
- metH (EPA93_40075): methionine synthase [K00548; EC 2.1.1.13]
